Pathway: Galactose metabolism - Aspergillus niger (black aspergilli)
KEGG pathway ang00052
Organism: Aspergillus niger (black aspergilli) (Eukaryotes > Fungi > Ascomycetes > Eurotiomycetes)
Projected from a reference pathway through KEGG orthologs, so not all of it need apply to this organism.
Class: Metabolism > Carbohydrate metabolism

Galactose degradation, Leloir pathway, galactose => alpha-D-glucose-1P (module M00632, complete in this genome)
(1) D-Galactose <=> alpha-D-Galactose (R10619, EC 5.1.3.3). Catalysed by aldose 1-epimerase: An11g10890, An02g09090.
(2) alpha-D-Galactose => alpha-D-Galactose 1-phosphate. ATP + alpha-D-Galactose <=> ADP + alpha-D-Galactose 1-phosphate (R01092, EC 2.7.1.6). Catalysed by galactokinase: An16g04160.
(3) alpha-D-Galactose 1-phosphate + UDP-glucose <=> UDP-alpha-D-galactose + D-Glucose 1-phosphate. UDP-glucose + alpha-D-Galactose 1-phosphate <=> D-Glucose 1-phosphate + UDP-alpha-D-galactose (R00955, EC 2.7.7.12). Catalysed by UDPglucose--hexose-1-phosphate uridylyltransferase: An02g03590.
(4) UDP-alpha-D-galactose <=> UDP-glucose. UDP-glucose <=> UDP-alpha-D-galactose (R00291, EC 5.1.3.2). Catalysed by UDP-glucose 4-epimerase: An14g03820, An12g10410, An02g11320.

Further reactions
* D-Galactonate => 2-Dehydro-3-deoxy-D-galactonate. D-Galactonate <=> 2-Dehydro-3-deoxy-D-galactonate + H2O (R03033, EC 4.2.1.6). Catalysed by galactonate dehydratase: An18g04330, An04g02760.
* D-Tagatose 6-phosphate <=> D-Tagatose 1,6-bisphosphate. D-Tagatose 6-phosphate + ATP <=> D-Tagatose 1,6-bisphosphate + ADP (R03236, EC 2.7.1.11). Catalysed by 6-phosphofructokinase 1: pfkA (An18g01670).
* D-Tagatose 6-phosphate <=> D-Tagatose 1,6-bisphosphate. CTP + D-Tagatose 6-phosphate <=> CDP + D-Tagatose 1,6-bisphosphate (R03237, EC 2.7.1.11). Catalysed by 6-phosphofructokinase 1: pfkA.
* D-Tagatose 6-phosphate <=> D-Tagatose 1,6-bisphosphate. UTP + D-Tagatose 6-phosphate <=> UDP + D-Tagatose 1,6-bisphosphate (R03238, EC 2.7.1.11). Catalysed by 6-phosphofructokinase 1: pfkA.
* D-Tagatose 6-phosphate <=> D-Tagatose 1,6-bisphosphate. ITP + D-Tagatose 6-phosphate <=> IDP + D-Tagatose 1,6-bisphosphate (R03239, EC 2.7.1.11). Catalysed by 6-phosphofructokinase 1: pfkA.
* alpha-D-Glucose <=> alpha-D-Glucose 6-phosphate. ATP + alpha-D-Glucose <=> ADP + alpha-D-Glucose 6-phosphate (R01786, EC 2.7.1.1). Catalysed by hexokinase: An06g00380, GlkA (An12g08610), An13g00510, hxk (An02g14380).
* alpha-D-Galactosyl-(1->3)-1D-myo-inositol <=> D-Galactose + myo-Inositol. alpha-D-Galactosyl-(1->3)-1D-myo-inositol + H2O <=> myo-Inositol + D-Galactose (R01194, EC 3.2.1.22). Catalysed by alpha-galactosidase: aglA (An06g00170), aglC (An09g00260), An11g06330, aglB (An02g11150), An14g01800, An01g01320.
* Raffinose => Sucrose. Raffinose + H2O <=> D-Galactose + Sucrose (R01103, EC 3.2.1.22). Catalysed by alpha-galactosidase: aglA, aglC, An11g06330, aglB, An14g01800, An01g01320.
* Sucrose => D-Glucose + D-Fructose. Sucrose + H2O <=> D-Fructose + D-Glucose (R00801, EC 3.2.1.10, 3.2.1.20, 3.2.1.26). Catalysed by oligo-1,6-glucosidase: An13g03710; alpha-glucosidase: aglU (An04g06920), An01g10930; beta-fructofuranosidase: suc1 (An08g11070), An15g00320.
* Raffinose => Melibiose. Raffinose + H2O <=> Melibiose + D-Fructose (R02410, EC 3.2.1.26). Catalysed by beta-fructofuranosidase: suc1, An15g00320.
* Melibiose => D-Galactose + D-Glucose. Melibiose + H2O <=> D-Galactose + D-Glucose (R01101, EC 3.2.1.22). Catalysed by alpha-galactosidase: aglA, aglC, An11g06330, aglB, An14g01800, An01g01320.
* Stachyose => D-Galactose + Raffinose. Stachyose + H2O <=> Raffinose + D-Galactose (R03634, EC 3.2.1.22). Catalysed by alpha-galactosidase: aglA, aglC, An11g06330, aglB, An14g01800, An01g01320.
* Stachyose => D-Gal alpha 1->6D-Gal alpha 1->6D-Glucose. Stachyose + H2O <=> D-Gal alpha 1->6D-Gal alpha 1->6D-Glucose + D-Fructose (R03635, EC 3.2.1.26). Catalysed by beta-fructofuranosidase: suc1, An15g00320.
* D-Gal alpha 1->6D-Gal alpha 1->6D-Glucose => Melibiose + D-Galactose. D-Gal alpha 1->6D-Gal alpha 1->6D-Glucose + H2O <=> D-Galactose + Melibiose (R05549, EC 3.2.1.22). Catalysed by alpha-galactosidase: aglA, aglC, An11g06330, aglB, An14g01800, An01g01320.
* D-Glucose 1-phosphate <=> UDP-glucose. UTP + D-Glucose 1-phosphate <=> Diphosphate + UDP-glucose (R00289, EC 2.7.7.9). Catalysed by UTP--glucose-1-phosphate uridylyltransferase: An12g00820.
* D-Glucose 1-phosphate <=> alpha-D-Glucose 6-phosphate (R00959, EC 5.4.2.2). Catalysed by phosphoglucomutase: An07g06780, An02g07650.
* 3-beta-D-Galactosyl-sn-glycerol <=> Glycerol + D-Galactose. 3-beta-D-Galactosyl-sn-glycerol + H2O <=> D-Galactose + Glycerol (R01104, EC 3.2.1.22). Catalysed by alpha-galactosidase: aglA, aglC, An11g06330, aglB, An14g01800, An01g01320.
* Epimelibiose <=> D-Mannose + D-Galactose. Epimelibiose + H2O <=> D-Mannose + D-Galactose (R01329, EC 3.2.1.22). Catalysed by alpha-galactosidase: aglA, aglC, An11g06330, aglB, An14g01800, An01g01320.
* Melibiitol <=> D-Sorbitol + D-Galactose. Melibiitol + H2O <=> D-Sorbitol + D-Galactose (R02926, EC 3.2.1.22). Catalysed by alpha-galactosidase: aglA, aglC, An11g06330, aglB, An14g01800, An01g01320.

Compounds on the reference map, across all species
UDP-glucose; D-Glucose; UDP-alpha-D-galactose; D-Fructose 6-phosphate; Sucrose; D-Fructose; D-Glucose 1-phosphate; Glycerone phosphate; Glycerol; D-Glyceraldehyde 3-phosphate; D-Galactose; myo-Inositol; D-Mannose; Lactose; alpha-D-Glucose; alpha-D-Galactose 1-phosphate; Raffinose; D-Glyceraldehyde; alpha-D-Glucose 6-phosphate; D-Sorbitol; D-Tagatose; D-Galactonate; alpha-D-Galactose; D-Tagatose 6-phosphate; D-Galactose 6-phosphate; N-Acetyl-D-galactosamine; 2-Dehydro-3-deoxy-D-galactonate; alpha-D-Galactosyl-(1->3)-1D-myo-inositol; 2-Dehydro-3-deoxy-6-phospho-D-galactonate; Stachyose; Galactitol; D-Galactosamine; D-Galactono-1,5-lactone; D-Galactono-1,4-lactone; UDP-alpha-D-galactofuranose; D-Tagatose 1,6-bisphosphate; Lactose 6'-phosphate; Melibiitol; Epimelibiose; 3-beta-D-Galactosyl-sn-glycerol; Melibiose; D-Gal alpha 1->6D-Gal alpha 1->6D-Glucose; Galactan; Galactitol 1-phosphate; N-Acetyl-D-galactosamine 6-phosphate; D-Galactosamine 6-phosphate

Modules complete in this genome
* Galactose degradation, Leloir pathway, galactose => alpha-D-glucose-1P (M00632)
* UDP-Gal biosynthesis, Gal => UDP-Gal (M00554)
* UDP-Galf biosynthesis, UDP-Glc => UDP-Galf (M01004)

Related pathways
* Glycolysis / Gluconeogenesis; Pentose phosphate pathway; Pentose and glucuronate interconversions; Fructose and mannose metabolism; Amino sugar and nucleotide sugar metabolism
